A KEGG organism pathway
Organism: Anopheles moucheti (Eukaryotes > Animals > Insects > Diptera)
Genes are placed on KEGG's reference pathway by orthology. The organism may not use every step.
Only part of this genome's gene assignments is listed here.

Interactions and regulation (reference wiring, genes placed by orthology)
Cbp80 binds Cbp20 and Upf1.
Cpsf5 binds Cpsf6.
The complex of Fip1 + Cpsf73 + CPSF2 + CPSF1 + Clp binds the complex of Wdr33 + Wdr82 + flw/Pp1-87B + Ssu72.
128297199 [NXF] binds Nxt1.
Sym binds the complex of CstF50 + CstF64/128296936 [CSTF2] + su(f).
Hrb27C/Rbp6/msi binds 128298637 [PABPC].
eRF1 binds the complex of Upf1 + Upf2.
The complex of Upf1 + Upf2 binds eRF3.
eRF3 binds 128298637 [PABPC].
nonC binds mts group (mts, tws, wdb, Pp2A-29B, 128299387 [PPP2R3], 128310206 [PPP2R3], 128301799 [PPP2R5]).
nonC activates Upf1 by phosphorylation and binding.
mts group binds Smg5 and Smg6.
Smg5 binds Upf1.
Smg6 binds Upf1.
HBS1 binds pelo.

Genes
Rnmt (128310215): mRNA cap guanine-N7 methyltransferase [K00565; EC 2.1.1.56]
eRF1 (128303269): eukaryotic peptide chain release factor subunit 1 isoform X1 [K03265]
eRF3 (128300951): eukaryotic peptide chain release factor GTP-binding subunit ERF3A [K03267]
Pp2A-29B (128301039): serine/threonine-protein phosphatase PP2A 65 kDa regulatory subunit isoform X1 [K03456]
tws (128298685): serine/threonine-protein phosphatase 2A 55 kDa regulatory subunit B alpha isoform [K04354]
mts (128305546): serine/threonine-protein phosphatase PP2A [K04382; EC 3.1.3.16]
Sym (128304288): symplekin [K06100]
Pp1-87B (128297303): serine/threonine-protein phosphatase alpha-2 isoform isoform X1 [K06269; EC 3.1.3.16]
flw (128299663): serine/threonine-protein phosphatase PP1-beta catalytic subunit isoform X1 [K06269; EC 3.1.3.16]
pelo (128300323): protein pelota [K06965]
nonC (128307387): serine/threonine-protein kinase Smg1 [K08873; EC 2.7.11.1]
Smg6 (128306536): telomerase-binding protein EST1A [K11124; EC 3.1.-.-]
Smg5 (128305258): nonsense-mediated mRNA decay factor SMG5 [K11125]
128299387: serine/threonine-protein phosphatase 2A regulatory subunit B'' subunit gamma-like [K11583]
128310206: uncharacterized protein LOC128310206 [K11583]
wdb (128299788): serine/threonine-protein phosphatase 2A 56 kDa regulatory subunit epsilon isoform [K11584]
128301799: serine/threonine-protein phosphatase 2A 56 kDa regulatory subunit gamma isoform-like [K11584]
128305647: ATP-dependent RNA helicase WM6-like [K12812; EC 5.6.2.7]
128305979: ATP-dependent RNA helicase WM6 [K12812; EC 5.6.2.7]
Acn (128305087): apoptotic chromatin condensation inducer in the nucleus [K12875]
tsu (128303666): RNA-binding protein 8A [K12876]
mago (128309504): protein mago nashi [K12877]
Ref1 (128305064): THO complex subunit 4-A [K12881]
Cbp80 (128309502): nuclear cap-binding protein subunit 1 [K12882]
Cbp20 (128309810): nuclear cap-binding protein subunit 2 [K12883]
128305393: eukaryotic initiation factor 4A-III [K13025; EC 5.6.2.7]
caz (128299490): RNA-binding protein cabeza isoform X1 [K13098]
Pnn (128299766): pinin [K13114]
128298637: polyadenylate-binding protein 4-like [K13126]
mRNA-cap (128302354): mRNA-capping enzyme [K13917; EC 2.7.7.50, 3.6.1.74]
128297199: nuclear RNA export factor 1-like [K14284]
Nxt1 (128304845): NTF2-related export protein [K14285]
Pym (128301559): partner of Y14 and mago [K14294]
Bin1 (128310775): histone deacetylase complex subunit SAP18 [K14324]
RnpS1 (128300640): RNA-binding protein with serine-rich domain 1-A [K14325]
Upf1 (128310357): regulator of nonsense transcripts 1 homolog [K14326; EC 5.6.2.5, 5.6.2.3]
Upf2 (128306438): regulator of nonsense transcripts 2 [K14327]
hrg (128299638): poly(A) polymerase type 3 [K14376; EC 2.7.7.19]
Pabp2 (128301063): polyadenylate-binding protein 2 [K14396]
Cpsf5 (128303911): cleavage and polyadenylation specificity factor subunit 5 [K14397]
Cpsf6 (128303550): cleavage and polyadenylation specificity factor subunit 6 isoform X1 [K14398]
cbc (128302133): protein CLP1 homolog [K14399; EC 2.7.1.78]
CPSF1 (128309707): cleavage and polyadenylation specificity factor subunit 1 isoform X1 [K14401]
CPSF2 (128305213): probable cleavage and polyadenylation specificity factor subunit 2 isoform X1 [K14402]
Cpsf73 (128296792): cleavage and polyadenylation specificity factor 73 [K14403; EC 3.1.27.-]
Clp (128297627): cleavage and polyadenylation specificity factor subunit 4 [K14404]
Fip1 (128296801): pre-mRNA 3'-end-processing factor FIP1 [K14405]
CstF50 (128297807): cleavage stimulation factor subunit 1 [K14406]
128296936: cleavage stimulation factor subunit 2 tau variant-like [K14407]
CstF64 (128297466): cleavage stimulation factor subunit 2 [K14407]
su(f) (128310174): protein suppressor of forked [K14408]
Hrb27C (128299040): heterogeneous nuclear ribonucleoprotein 27C [K14411]
Rbp6 (128302606): RNA-binding protein Musashi homolog Rbp6 isoform X1 [K14411]
msi (128309537): RNA-binding protein Musashi homolog Rbp6 isoform X1 [K14411]
HBS1 (128310311): protein HBS1 [K14416]
Wdr82 (128303784): WD repeat-containing protein 82 [K14962]
Wdr33 (128303466): pre-mRNA 3' end processing protein WDR33 [K15542]
Ssu72 (128297417): RNA polymerase II subunit A C-terminal domain phosphatase SSU72 [K15544; EC 3.1.3.16]
Dbp80 (128299009): DEAD-box helicase Dbp80 [K18655; EC 5.6.2.7]
Gle1 (128299499): mRNA export factor Gle1 [K18723]
128303423: TAR DNA-binding protein 43-like [K23600]

Name of this pathway: mRNA surveillance pathway - Anopheles moucheti
KEGG pathway amou03015
Class: Genetic Information Processing > Translation
